Photosynthesis > calvin cycle > ribulose-1,5-bisphosphat carboxylase/oxygenase (RuBisCo) activity > RuBisCo regulation
Aegilops tauschii, MapMan bin assignment (PLAZA 5.0)

Identifier: 1.2.1.3
Parent bin: Photosynthesis > calvin cycle > ribulose-1,5-bisphosphat carboxylase/oxygenase (RuBisCo) activity
Child terms with annotated genes: Photosynthesis > calvin cycle > ribulose-1,5-bisphosphat carboxylase/oxygenase (RuBisCo) activity > RuBisCo regulation > lysine N-methyltransferase (RbcMT) (1); Photosynthesis > calvin cycle > ribulose-1,5-bisphosphat carboxylase/oxygenase (RuBisCo) activity > RuBisCo regulation > xylulose-1,5-bisphosphate phosphatase (CbbY) (1); Photosynthesis > calvin cycle > ribulose-1,5-bisphosphat carboxylase/oxygenase (RuBisCo) activity > RuBisCo regulation > carboxy-D-arabinitol-1-phosphatase (CA1PP) (1); Photosynthesis > calvin cycle > ribulose-1,5-bisphosphat carboxylase/oxygenase (RuBisCo) activity > RuBisCo regulation > rbcL-mRNA stability factor (MRL1) (1)

Photosynthesis > calvin cycle > ribulose-1,5-bisphosphat carboxylase/oxygenase (RuBisCo) activity > RuBisCo regulation > lysine N-methyltransferase (RbcMT) (1):
AET5Gv20555600

Photosynthesis > calvin cycle > ribulose-1,5-bisphosphat carboxylase/oxygenase (RuBisCo) activity > RuBisCo regulation > xylulose-1,5-bisphosphate phosphatase (CbbY) (1):
AET7Gv20854400

Photosynthesis > calvin cycle > ribulose-1,5-bisphosphat carboxylase/oxygenase (RuBisCo) activity > RuBisCo regulation > carboxy-D-arabinitol-1-phosphatase (CA1PP) (1):
AET4Gv20276400

Photosynthesis > calvin cycle > ribulose-1,5-bisphosphat carboxylase/oxygenase (RuBisCo) activity > RuBisCo regulation > rbcL-mRNA stability factor (MRL1) (1):
- AET1Gv20322900
